MapMan bin: Nucleotide metabolism > pyrimidines > salvage pathway > uridine/cytidine kinase (UCK)
Species: Marchantia polymorpha
Database: MapMan bin assignment (MapMan store resource 538)
Identifier: 6.2.2.1
Parent bin: Nucleotide metabolism > pyrimidines > salvage pathway

Genes assigned to this bin (1):
- mapoly0101s0040
